# Tryptophan metabolism - Pseudodesulfovibrio piezophilus
KEGG pathway dpi00380
Organism: Pseudodesulfovibrio piezophilus (Prokaryotes > Bacteria > Thermodesulfobacteriota > Pseudodesulfovibrio)
The steps and any description are KEGG's general ones. This genome's genes are matched to them by orthology.
Class: Metabolism > Amino acid metabolism

Reactions
* 3-Hydroxyanthranilate => Cinnavalininate. 2 3-Hydroxyanthranilate + 4 Oxygen <=> Cinnavalininate + 2 Superoxide + 2 Hydrogen peroxide + 2 H+ (R02670, EC 1.11.1.6). Catalysed by catalase: kat (BN4_20033).
* 2-Oxoadipate => Glutaryl-CoA. 2-Oxoadipate + CoA + NAD+ <=> Glutaryl-CoA + CO2 + NADH + H+ (R01933, EC 1.2.1.-). Catalysed by dihydrolipoyl dehydrogenase: BN4_10787.
